Peptidoglycan biosynthesis in Pseudohalioglobus lutimaris

Class: Cell wall biogenesis. Proteins placed by automatic annotation (unreviewed entries).

Member: D-alanine--D-alanine ligase (EC 6.3.2.4). Genes: ddl (C0039_03985, A0A2N5X7A8)
  2 D-alanine + ATP = D-alanyl-D-alanine + ADP + phosphate + H(+) [RHEA:11224]
Member: UDP-N-acetylmuramate dehydrogenase (EC 1.3.1.98). Genes: murB (C0039_08300, A0A2N5X4V7)
  UDP-N-acetyl-alpha-D-muramate + NADP(+) = UDP-N-acetyl-3-O-(1-carboxyvinyl)-alpha-D-glucosamine + NADPH + H(+) [RHEA:12248]
Member: UDP-N-acetylmuramoyl-L-alanine--D-glutamate ligase (EC 6.3.2.9). Genes: murD (C0039_04005, A0A2N5X7C2)
  UDP-N-acetyl-alpha-D-muramoyl-L-alanine + D-glutamate + ATP = UDP-N-acetyl-alpha-D-muramoyl-L-alanyl-D-glutamate + ADP + phosphate + H(+) [RHEA:16429]
Member: UDP-N-acetylglucosamine 1-carboxyvinyltransferase (EC 2.5.1.7). Genes: murA (C0039_11850, A0A2N5X1U7)
  phosphoenolpyruvate + UDP-N-acetyl-alpha-D-glucosamine = UDP-N-acetyl-3-O-(1-carboxyvinyl)-alpha-D-glucosamine + phosphate [RHEA:18681]
Member: UDP-N-acetylmuramate--L-alanine ligase (EC 6.3.2.8). Genes: murC (C0039_03990, A0A2N5X7B4)
  UDP-N-acetyl-alpha-D-muramate + L-alanine + ATP = UDP-N-acetyl-alpha-D-muramoyl-L-alanine + ADP + phosphate + H(+) [RHEA:23372]
Member: UDP-N-acetylmuramoyl-L-alanyl-D-glutamate--2,6-diaminopimelate ligase (EC 6.3.2.13). Genes: murE (C0039_04020, A0A2N5X7Q1)
  UDP-N-acetyl-alpha-D-muramoyl-L-alanyl-D-glutamate + meso-2,6-diaminopimelate + ATP = UDP-N-acetyl-alpha-D-muramoyl-L-alanyl-gamma-D-glutamyl-meso-2,6-diaminopimelate + ADP + phosphate + H(+) [RHEA:23676]
Member: peptidoglycan glycosyltransferase (EC 2.4.99.28). Genes: mrdB (C0039_16510, A0A2N5WZ41), mrcB (C0039_13710, A0A2N5X175), C0039_08565 (A0A2N5X3P3), ftsW (C0039_04000, A0A2N5X7Q2)
  [GlcNAc-(1->4)-Mur2Ac(oyl-L-Ala-gamma-D-Glu-L-Lys-D-Ala-D-Ala)](n)-di-trans,octa-cis-undecaprenyl diphosphate + beta-D-GlcNAc-(1->4)-Mur2Ac(oyl-L-Ala-gamma-D-Glu-L-Lys-D-Ala-D-Ala)-di-trans,octa-cis-undecaprenyl diphosphate = [GlcNAc-(1->4)-Mur2Ac(oyl-L-Ala-gamma-D-Glu-L-Lys-D-Ala-D-Ala)](n+1)-di-trans,octa-cis-undecaprenyl diphosphate + di-trans,octa-cis-undecaprenyl diphosphate + H(+) [RHEA:23708]
Member: UDP-N-acetylmuramoyl-tripeptide--D-alanyl-D-alanine ligase (EC 6.3.2.10). Genes: murF (C0039_04015, A0A2N5X7C0)
  D-alanyl-D-alanine + UDP-N-acetyl-alpha-D-muramoyl-L-alanyl-gamma-D-glutamyl-meso-2,6-diaminopimelate + ATP = UDP-N-acetyl-alpha-D-muramoyl-L-alanyl-gamma-D-glutamyl-meso-2,6-diaminopimeloyl-D-alanyl-D-alanine + ADP + phosphate + H(+) [RHEA:28374]
Member: phospho-N-acetylmuramoyl-pentapeptide-transferase (EC 2.7.8.13). Genes: mraY (C0039_04010, A0A2N5X7B6)
  UDP-N-acetyl-alpha-D-muramoyl-L-alanyl-gamma-D-glutamyl-meso-2,6-diaminopimeloyl-D-alanyl-D-alanine + di-trans,octa-cis-undecaprenyl phosphate = di-trans,octa-cis-undecaprenyl diphospho-N-acetyl-alpha-D-muramoyl-L-alanyl-D-glutamyl-meso-2,6-diaminopimeloyl-D-alanyl-D-alanine + UMP [RHEA:28386]
Member: undecaprenyldiphospho-muramoylpentapeptide beta-N-acetylglucosaminyltransferase (EC 2.4.1.227). Genes: murG (C0039_03995, A0A2N5X7A9)
  di-trans,octa-cis-undecaprenyl diphospho-N-acetyl-alpha-D-muramoyl-L-alanyl-D-glutamyl-meso-2,6-diaminopimeloyl-D-alanyl-D-alanine + UDP-N-acetyl-alpha-D-glucosamine = di-trans,octa-cis-undecaprenyl diphospho-[N-acetyl-alpha-D-glucosaminyl-(1->4)]-N-acetyl-alpha-D-muramoyl-L-alanyl-D-glutamyl-meso-2,6-diaminopimeloyl-D-alanyl-D-alanine + UDP + H(+) [RHEA:31227]
Other members. Genes: mviN (C0039_17130, A0A2N5WYZ7), C0039_16525 (A0A2N5WZ47), mrdA (C0039_16505, A0A2N5WZ52), ftsI (C0039_04025, A0A2N5X7C1)
